Phosphatidylethanolamine biosynthesis in Algoriphagus machipongonensis

Class: Phospholipid metabolism. Proteins placed by automatic annotation (unreviewed entries).

Sub-pathway: phosphatidylethanolamine from CDP-diacylglycerol
Step 2 of 2: phosphatidylserine decarboxylase (EC 4.1.1.65). Genes: psd (ALPR1_04085, A3HW70)
  a 1,2-diacyl-sn-glycero-3-phospho-L-serine + H(+) = a 1,2-diacyl-sn-glycero-3-phosphoethanolamine + CO2 [RHEA:20828]
